AMP biosynthesis via salvage pathway in Modestobacter caceresii

Class: Purine metabolism. Proteins placed by automatic annotation (unreviewed entries).

Sub-pathway: AMP from ADP
Step 1 of 1: adenylate kinase (EC 2.7.4.3). Genes: adk (IN07_05955, A0A098Y9X6)
  AMP + ATP = 2 ADP [RHEA:12973]

Sub-pathway: AMP from adenine
Step 1 of 1: adenine phosphoribosyltransferase (EC 2.4.2.7). Genes: apt (IN07_05625, A0A098YBI8)
  AMP + diphosphate = 5-phospho-alpha-D-ribose 1-diphosphate + adenine [RHEA:16609]
